Pathway: Mineral absorption - Trichosurus vulpecula (common brushtail)
KEGG pathway tvp04978
Organism: Trichosurus vulpecula (common brushtail) (Eukaryotes > Animals > Mammals > other Metatheria)
Genes are placed on KEGG's reference pathway by orthology. The organism may not use every step.
Class: Organismal Systems > Digestive system

Minerals are one of the five fundamental groups of nutrients needed to sustain life. Of the minerals, calcium plays innumerable roles in our bodies, serving as a main component of bone as well as an intracellular messenger in muscle contraction/relaxation, neural networks, the immune system, and endocrine/exocrine cells. Iron, copper, and other metals are required for redox reactions (as cofactors) and for oxygen transport and binding (in hemoglobin and myoglobin). Many enzymes require specific metal atoms to complete their catalytic functions. Animal tissues need moderate quantities of some elements (Ca, P, K, Na, Mg, S, and Cl) and trace amounts of others (Mn, Fe, I, Co, Cr, Cu, Zn, and Se). The minerals are absorbed by either passive or active transport systems through the intestinal mucosa, often using specialized transport proteins, such as ferritin for Fe3+ and vitamin D-induced protein for calcium.

Interactions and regulation (reference wiring, genes placed by orthology)
Calcitriol binds VDR.
VDR induces expression of 118851598 [TRPV6], S100G, ATP2B2 group (ATP2B2, ATP2B3, ATP2B4, ATP2B1, 118843627 [ATP2B], 118851194 [ATP2B], 118851336 [ATP2B]) and SLC8A3/SLC8A2/SLC8A1.
Calcium cation binds S100G.
S100G dissociates from Calcium cation.

Genes
HMOX1 (118851861): heme oxygenase 1 [K00510; EC 1.14.14.18]
FXYD2 (118840124): sodium/potassium-transporting ATPase subunit gamma (FXYD domain-containing ion transport regulator 2) [K01538]
ATP1A3 (118838956): sodium/potassium-transporting ATPase subunit alpha [K01539; EC 7.2.2.13]
118848815: sodium/potassium-transporting ATPase subunit alpha [K01539; EC 7.2.2.13]
118849162: sodium/potassium-transporting ATPase subunit alpha [K01539; EC 7.2.2.13]
ATP1A1 (118858708): sodium/potassium-transporting ATPase subunit alpha [K01539; EC 7.2.2.13]
ATP1B1 (118845557): sodium/potassium-transporting ATPase subunit beta [K01540]
ATP1B3 (118848840): sodium/potassium-transporting ATPase subunit beta [K01540]
ATP1B2 (118855781): sodium/potassium-transporting ATPase subunit beta [K01540]
118851598: transient receptor potential cation channel subfamily V member 6 [K04975]
TRPM6 (118841068): transient receptor potential cation channel subfamily M member 6 [K04981; EC 2.7.11.1]
TRPM7 (118828857): transient receptor potential cation channel subfamily M member 7 [K04982; EC 2.7.11.1]
CLCN2 (118858209): chloride channel 2 [K05011]
SLC6A19 (118843061): solute carrier family 6 (neurotransmitter transporter) member 19 [K05334]
SLC8A3 (118830230): solute carrier family 8 (sodium/calcium exchanger) [K05849]
SLC8A2 (118840135): solute carrier family 8 (sodium/calcium exchanger) [K05849]
SLC8A1 (118844369): solute carrier family 8 (sodium/calcium exchanger) [K05849]
ATP2B2 (118831261): P-type Ca2+ transporter type 2B [K05850; EC 7.2.2.10]
ATP2B3 (118833090): P-type Ca2+ transporter type 2B [K05850; EC 7.2.2.10]
118843627: P-type Ca2+ transporter type 2B [K05850; EC 7.2.2.10]
ATP2B4 (118845510): P-type Ca2+ transporter type 2B [K05850; EC 7.2.2.10]
118851194: P-type Ca2+ transporter type 2B [K05850; EC 7.2.2.10]
118851336: P-type Ca2+ transporter type 2B [K05850; EC 7.2.2.10]
ATP2B1 (118852264): P-type Ca2+ transporter type 2B [K05850; EC 7.2.2.10]
118837775: plasma membrane ascorbate-dependent reductase [K08370; EC 7.2.1.3]
VDR (118851784): (RefSeq) vitamin D3 receptor [K08539]
SLC9A3 (118833489): solute carrier family 9 (sodium/hydrogen exchanger), member 3 [K12040]
118834047: ferritin light chain-like [K13625]
118842015: ferritin light chain-like [K13625]
118848463: ferritin light chain-like [K13625]
SLC5A1 (118830919): solute carrier family 5 (sodium/glucose cotransporter), member 1 [K14158]
118847401: solute carrier family 5 (sodium/glucose cotransporter), member 1 [K14158]
SLC46A1 (118858802): MFS transporter, PCFT/HCP family, solute carrier family 46 (folate transporter), member 1 [K14613]
SLC31A1 (118843040): solute carrier family 31 (copper transporter), member 1 [K14686]
118843693: solute carrier family 31 (copper transporter), member 1 [K14686]
SLC30A1 (118846369): solute carrier family 30 (zinc transporter), member 1 [K14688]
SLC26A6 (118830797): solute carrier family 26 (sulfate anion transporter), member 6 [K14704]
SLC26A9 (118847724): solute carrier family 26 (sulfate anion transporter), member 9 [K14706]
SLC39A4 (118843965): solute carrier family 39 (zinc transporter), member 4 [K14710]
S100G (118840265): protein S100-G [K14734]
HEPH (118833033): hephaestin [K14735; EC 1.16.3.1]
HEPHL1 (118839229): hephaestin [K14735; EC 1.16.3.1]
ATP7A (118832933): P-type Cu+ transporter [K17686; EC 7.2.2.8]
ATP7B (118837479): P-type Cu+ transporter [K17686; EC 7.2.2.8]
118831429: natural resistance-associated macrophage protein 2 [K21398]
SLC11A2 (118849920): natural resistance-associated macrophage protein 2 [K21398]
